One subsystem of ecModel_batch_curated (Yeast-Species-GEMs, ec_Naumovozyma_castellii_GEM), a genome-scale metabolic model of Naumovozyma castellii: 928 reactions and 273 genes (part 2 of 6).

reaction | equation | compartment | EC | gene rule | PMID
D-fructose 1-phosphate D-glyceraldehyde-3-phosphate-lyase (No1) | D-fructose 1-phosphate + 4.5687e-05 prot_G0VJC3 => D-glyceraldehyde + dihydroxyacetone phosphate | cytoplasm | - | G0VJC3_NAUCC | -
phosphofructokinase (s7p) (No2) | 7.7809e-07 prot_G0VEM6 + pmet_r_0887 => ADP + H+ + sedoheptulose 1,7-bisphosphate | cytoplasm | - | G0VEM6_NAUCC | -
ribulose 5-phosphate 3-epimerase (reversible) (No1) | D-xylulose 5-phosphate + 2.1368e-07 prot_G0V7S8 => D-ribulose 5-phosphate | cytoplasm | - | G0V7S8_NAUCC | -
3,4-dihydroxy-2-butanone-4-phosphate synthase (No1) | D-ribulose 5-phosphate + 3.9683e-05 prot_G0VK82 => 2-hydroxy-3-oxobutyl phosphate + formate + H+ | cytoplasm | - | G0VK82_NAUCC | -
ribulose 5-phosphate 3-epimerase (No1) | D-ribulose 5-phosphate + 2.1368e-07 prot_G0V7S8 => D-xylulose 5-phosphate | cytoplasm | - | G0V7S8_NAUCC | -
transketolase 2 (reversible) (No2) | 2.851e-06 prot_G0V883 + pmet_r_1050_REV => D-erythrose 4-phosphate + D-xylulose 5-phosphate | cytoplasm | - | G0V883_NAUCC | -
triose-phosphate isomerase (reversible) (No1) | glyceraldehyde 3-phosphate + 1.6633e-08 prot_G0V834 => dihydroxyacetone phosphate | cytoplasm | - | G0V834_NAUCC | -
transketolase 1 (No2) | pmet_r_1049 + 2.851e-06 prot_G0V883 => glyceraldehyde 3-phosphate + sedoheptulose 7-phosphate | cytoplasm | - | G0V883_NAUCC | -
phosphopentomutase (reversible) | ribose-5-phosphate => alpha-D-ribose 1-phosphate(2-) | cytoplasm | 5.4.2.2, 5.4.2.7 | G0VGL0_NAUCC or G0V6A1_NAUCC or G0VC24_NAUCC | -
phosphopentomutase | alpha-D-ribose 1-phosphate(2-) => ribose-5-phosphate | cytoplasm | 5.4.2.2, 5.4.2.7 | G0VGL0_NAUCC or G0V6A1_NAUCC or G0VC24_NAUCC | -
ribose-5-phosphate isomerase (reversible) | ribose-5-phosphate => D-ribulose 5-phosphate | cytoplasm | 5.3.1.6 | G0VA31_NAUCC | -
guanosine phosphorylase (reversible) (No1) | alpha-D-ribose 1-phosphate(2-) + guanine + 1.7581e-06 prot_G0VIQ5 => guanosine + phosphate | cytoplasm | - | G0VIQ5_NAUCC | -
guanosine phosphorylase (No1) | guanosine + phosphate + 4.7081e-06 prot_G0VIQ5 => alpha-D-ribose 1-phosphate(2-) + guanine | cytoplasm | - | G0VIQ5_NAUCC | -
inosine phosphorylase (reversible) (No1) | alpha-D-ribose 1-phosphate(2-) + hypoxanthine + 2.1872e-06 prot_G0VIQ5 => inosine + phosphate | cytoplasm | - | G0VIQ5_NAUCC | -
inosine phosphorylase (No1) | inosine + phosphate + 2.3343e-06 prot_G0VIQ5 => alpha-D-ribose 1-phosphate(2-) + hypoxanthine | cytoplasm | - | G0VIQ5_NAUCC | -
transketolase 1 (reversible) (No2) | 2.851e-06 prot_G0V883 + pmet_r_1049_REV => D-xylulose 5-phosphate + ribose-5-phosphate | cytoplasm | - | G0V883_NAUCC | -
phosphomannomutase (reversible) (No1) | D-mannose 6-phosphate + 2.775e-05 prot_G0VFF5 => D-mannose 1-phosphate | cytoplasm | - | G0VFF5_NAUCC | -
mannose-1-phosphate guanylyltransferase | D-mannose 1-phosphate + GTP + H+ => diphosphate + GDP-alpha-D-mannose | cytoplasm | 2.7.7.13 | NCAS0J01350 or NCAS0J01350 | -
phosphomannomutase (No1) | D-mannose 1-phosphate + 6.3131e-05 prot_G0VFF5 => D-mannose 6-phosphate | cytoplasm | - | G0VFF5_NAUCC | -
phosphofructokinase (No2) | pmet_r_0886 + 7.7809e-07 prot_G0VEM6 => ADP + D-fructose 1,6-bisphosphate + H+ | cytoplasm | - | G0VEM6_NAUCC | -
transketolase 2 (No2) | 2.851e-06 prot_G0V883 + pmet_r_1050 => D-fructose 6-phosphate + glyceraldehyde 3-phosphate | cytoplasm | - | G0V883_NAUCC | -
glyceraldehyde-3-phosphate dehydrogenase (reversible) (No2) | 3.7742e-06 prot_G0VHC2 + pmet_r_0486_REV => glyceraldehyde 3-phosphate + NAD + phosphate | cytoplasm | - | G0VDX5_NAUCC | -
phosphoglycerate mutase (reversible) (No2) | 5.2411e-07 prot_G0VGV0 + pmet_r_0893_REV => 3-phosphonato-D-glycerate(3-) | cytoplasm | - | G0VGV0_NAUCC | -
malate dehydrogenase, cytoplasmic (reversible) (No1) | H+ + NADH + oxaloacetate + 6.101e-08 prot_G0VD84 => (S)-malate + NAD | cytoplasm | - | G0VD84_NAUCC | -
malate dehydrogenase, cytoplasmic (No1) | (S)-malate + NAD + 1.5432e-05 prot_G0VD84 => H+ + NADH + oxaloacetate | cytoplasm | - | G0VD84_NAUCC | -
aspartate transaminase (No2) | pmet_r_0216 + 8.6266e-07 prot_G0V6N5 => L-glutamate + oxaloacetate | cytoplasm | - | G0V6N5_NAUCC | -
histidinol-phosphatase | H2O + L-histidinol phosphate => L-histidinol + phosphate | cytoplasm | 3.1.3.15 | G0VA81_NAUCC | -
histidinol dehydrogenase | H2O + L-histidinol + 2 NAD => 3 H+ + L-histidine + 2 NADH | cytoplasm | 1.1.1.23, 3.5.4.19, 3.6.1.31 | G0VAT9_NAUCC | -
glycine hydroxymethyltransferase (arm) | L-serine + THF => pmet_r_0502 | cytoplasm | - | G0VA89_NAUCC or G0VD09_NAUCC | -
glycine hydroxymethyltransferase (No1) | pmet_r_0502 + 1.8519e-05 prot_G0VA89 => 5,10-methylenetetrahydrofolate + H2O + L-glycine | cytoplasm | - | G0VA89_NAUCC | -
glycine hydroxymethyltransferase (No2) | pmet_r_0502 + 1.8519e-05 prot_G0VD09 => 5,10-methylenetetrahydrofolate + H2O + L-glycine | cytoplasm | - | G0VD09_NAUCC | -
tryptophan synthase (indoleglycerol phosphate) (No1) | 1-C-(indol-3-yl)glycerol 3-phosphate + L-serine + 0.012456 prot_G0VDI0 => glyceraldehyde 3-phosphate + H2O + L-tryptophan | cytoplasm | - | G0VDI0_NAUCC | -
glycine hydroxymethyltransferase (reversible) (No2) | 1.7581e-05 prot_G0VD09 + pmet_r_0502_REV => L-serine + THF | cytoplasm | - | G0VD09_NAUCC | -
homoserine dehydrogenase (NADP) (No1) | H+ + L-aspartate 4-semialdehyde + NADPH + 1.2302e-05 prot_G0V6U9 => L-homoserine + NADP(+) | cytoplasm | - | G0V6U9_NAUCC | -
ornithine decarboxylase | H+ + ornithine => carbon dioxide + putrescine | cytoplasm | 4.1.1.17 | G0V5T4_NAUCC | -
IMP dehydrogenase (No1) | H2O + IMP + NAD + 0.0092593 prot_G0V5V1 => H+ + NADH + xanthosine-5-phosphate | cytoplasm | - | G0V5V1_NAUCC | -
imidazoleglycerol-phosphate dehydratase (No1) | D-erythro-1-(imidazol-4-yl)glycerol 3-phosphate + 0.00010753 prot_G0VBD2 => 3-(imidazol-4-yl)-2-oxopropyl dihydrogen phosphate + H2O | cytoplasm | - | G0VBD2_NAUCC | -
phosphoribosylpyrophosphate amidotransferase (No1) | H2O + L-glutamine + PRPP + 0.0023148 prot_G0VE34 => 5-phosphoribosylamine + diphosphate + L-glutamate | cytoplasm | - | G0VE34_NAUCC | -
glucose 6-phosphate dehydrogenase (No2) | pmet_r_0466 + 4.8648e-07 prot_G0V5B0 => 6-O-phosphono-D-glucono-1,5-lactone + H+ + NADPH | cytoplasm | - | G0V5B0_NAUCC | -
aldehyde dehydrogenase (isoamyl alcohol, NAD) (arm) | 3-methylbutanal + H+ + NADH => pmet_r_0179 | cytoplasm | - | G0V924_NAUCC or G0VK69_NAUCC or G0V788_NAUCC or G0VK69_NAUCC | -
aldehyde dehydrogenase (isoamyl alcohol, NAD) (No1) | 8.0515e-06 prot_G0V924 + pmet_r_0179 => isoamylol + NAD | cytoplasm | - | G0V924_NAUCC | -
aldehyde dehydrogenase (isoamyl alcohol, NAD) (No2) | 8.0515e-06 prot_G0VK69 + pmet_r_0179 => isoamylol + NAD | cytoplasm | - | G0VK69_NAUCC | -
aldehyde dehydrogenase (isoamyl alcohol, NAD) (No3) | 8.0515e-06 prot_G0V788 + pmet_r_0179 => isoamylol + NAD | cytoplasm | - | G0V788_NAUCC | -
3-isopropylmalate dehydratase (reversible) (No2) | 2.9965e-05 prot_G0V5I8 + pmet_r_0060_REV => (2R,3S)-3-isopropylmalate | cytoplasm | - | G0V5I8_NAUCC | -
2-isopropylmalate hydratase (reversible) (No2) | 2.9965e-05 prot_G0V5I8 + pmet_r_0023_REV => 2-isopropylmaleic acid + H2O | cytoplasm | - | G0V5I8_NAUCC | -
acetyl-CoA C-acetyltransferase | 2 acetyl-CoA => acetoacetyl-CoA + coenzyme A | cytoplasm | 2.3.1.9 | G0VCN0_NAUCC | -
acetyl-CoA C-acetyltransferase (reversible) | acetoacetyl-CoA + coenzyme A => 2 acetyl-CoA | cytoplasm | 2.3.1.9 | G0VCN0_NAUCC | -
acetyl-CoA carboxylase, reaction | acetyl-CoA + ATP + bicarbonate => ADP + H+ + malonyl-CoA + phosphate | cytoplasm | 6.3.4.14 | G0V900_NAUCC and NCAS0D04380 | -
hydroxymethylglutaryl CoA synthase (No1) | acetoacetyl-CoA + acetyl-CoA + H2O + 0.0041646 prot_G0VBZ8 => 3-hydroxy-3-methylglutaryl-CoA + coenzyme A + H+ | cytoplasm | - | G0VBZ8_NAUCC | -
hydroxymethylglutaryl CoA reductase (No1) | 3-hydroxy-3-methylglutaryl-CoA + 2 H+ + 2 NADPH + 0.0012077 prot_G0V6T0 => (R)-mevalonate + coenzyme A + 2 NADP(+) | cytoplasm | - | G0V6T0_NAUCC | -
mevalonate kinase (atp) (No1) | (R)-mevalonate + ATP + 1.2684e-05 prot_G0VC91 => (R)-5-phosphomevalonic acid + ADP + H+ | cytoplasm | - | G0VC91_NAUCC | -
phosphomevalonate kinase (No1) | (R)-5-phosphomevalonic acid + ATP + 2.7233e-05 prot_G0VC81 => (R)-5-diphosphomevalonic acid + ADP | cytoplasm | - | G0VC81_NAUCC | -
mevalonate pyrophoshate decarboxylase (No1) | (R)-5-diphosphomevalonic acid + ATP + 5.6689e-05 prot_G0V6L3 => ADP + carbon dioxide + isopentenyl diphosphate + phosphate | cytoplasm | - | G0V6L3_NAUCC | -
dimethylallyltranstransferase | isopentenyl diphosphate + prenyl diphosphate(3-) => diphosphate + geranyl diphosphate | cytoplasm | 2.5.1.1, 2.5.1.10 | G0VAP1_NAUCC | -
geranyltranstransferase | geranyl diphosphate + isopentenyl diphosphate => farnesyl diphosphate + diphosphate | cytoplasm | 2.5.1.1, 2.5.1.10 | G0VAP1_NAUCC | -
farnesyltranstransferase | farnesyl diphosphate + isopentenyl diphosphate => geranylgeranyl diphosphate + diphosphate | cytoplasm | 2.5.1.-, 2.5.1.1, 2.5.1.10, 2.5.1.29 | G0VCJ4_NAUCC | -
isopentenyl-diphosphate D-isomerase | isopentenyl diphosphate => prenyl diphosphate(3-) | cytoplasm | 5.3.3.2 | G0VCF4_NAUCC | -
isopentenyl-diphosphate D-isomerase (reversible) | prenyl diphosphate(3-) => isopentenyl diphosphate | cytoplasm | 5.3.3.2 | G0VCF4_NAUCC | -
mevalonate kinase (ctp) (No1) | (R)-mevalonate + CTP + 1.2684e-05 prot_G0VC91 => (R)-5-phosphomevalonic acid + CDP + H+ | cytoplasm | - | G0VC91_NAUCC | -
nucleoside diphosphate kinase (No1) | ATP + CDP + 1.3323e-07 prot_G0VJE4 => ADP + CTP | cytoplasm | - | G0VJE4_NAUCC | -
mevalonate kinase (gtp) (No1) | (R)-mevalonate + GTP + 1.2684e-05 prot_G0VC91 => (R)-5-phosphomevalonic acid + GDP + H+ | cytoplasm | - | G0VC91_NAUCC | -
mevalonate kinase (UTP) (No1) | (R)-mevalonate + UTP + 1.2684e-05 prot_G0VC91 => (R)-5-phosphomevalonic acid + H+ + UDP | cytoplasm | - | G0VC91_NAUCC | -
malate synthase (arm) | acetyl-CoA + glyoxylate + H2O => pmet_r_0716 | cytoplasm | - | G0VIA3_NAUCC or G0VES9_NAUCC | -
malate synthase (No1) | pmet_r_0716 + 9.992e-06 prot_G0VIA3 => (S)-malate + coenzyme A + H+ | cytoplasm | - | G0VIA3_NAUCC | -
malate synthase (No2) | pmet_r_0716 + 9.992e-06 prot_G0VES9 => (S)-malate + coenzyme A + H+ | cytoplasm | - | G0VES9_NAUCC | -
acetyl-CoA synthetase (No2) | pmet_r_0112 + 4.1708e-06 prot_G0VCT4 => acetyl-CoA + AMP + diphosphate | cytoplasm | - | NCAS0C03040 | -
acetyl-CoA synthetase (No3) | pmet_r_0112 + 4.1708e-06 prot_G0VBT2 => acetyl-CoA + AMP + diphosphate | cytoplasm | - | NCAS0B03240 | -
4-hydroxy-L-threonine synthase | 4-(phosphonooxy)-L-threonine + H2O => 4-hydroxy-L-threonine + phosphate | cytoplasm | 4.2.3.1 | NCAS0H02370 or NCAS0H02370 | -
acetyl-CoA C-acyltransferase (palmitoyl-CoA) | 3-oxooctadecanoyl-CoA + coenzyme A => acetyl-CoA + palmitoyl-CoA | peroxisome | 2.3.1.16 | Naumovozyma_castellii@Seq_3382 | -
citrate synthase, peroxisomal | acetyl-CoA + H2O + oxaloacetate => citrate + coenzyme A + H+ | peroxisome | 2.3.3.16 | G0VDD3_NAUCC | -
malate synthase (arm) | acetyl-CoA + glyoxylate + H2O => pmet_r_0717 | peroxisome | - | G0VIA3_NAUCC or G0VES9_NAUCC | -
malate synthase (No1) | 9.992e-06 prot_G0VIA3 [cytoplasm] + pmet_r_0717 [peroxisome] => (S)-malate [peroxisome] + coenzyme A [peroxisome] + H+ [peroxisome] | several | - | G0VIA3_NAUCC | -
malate dehydrogenase, peroxisomal (No1) | (S)-malate [peroxisome] + NAD [peroxisome] + 1.5432e-05 prot_G0V668 [cytoplasm] => H+ [peroxisome] + NADH [peroxisome] + oxaloacetate [peroxisome] | several | - | G0V668_NAUCC | -
aspartate transaminase (reversible) (No1) | L-glutamate [peroxisome] + oxaloacetate [peroxisome] + 4.8393e-07 prot_G0V683 [cytoplasm] => 2-oxoglutarate [peroxisome] + L-aspartate [peroxisome] | several | - | G0V683_NAUCC | -
aspartate transaminase (No1) | 2-oxoglutarate [peroxisome] + L-aspartate [peroxisome] + 8.6266e-07 prot_G0V683 [cytoplasm] => L-glutamate [peroxisome] + oxaloacetate [peroxisome] | several | - | G0V683_NAUCC | -
tyrosine transaminase (No1) | 3-(4-hydroxyphenyl)pyruvate [peroxisome] + L-glutamate [peroxisome] + 1.9841e-05 prot_G0V683 [cytoplasm] => 2-oxoglutarate [peroxisome] + L-tyrosine [peroxisome] | several | - | G0V683_NAUCC | -
L-erythro-4-hydroxyglutamate:2-oxoglutarate aminotransferase (No1) | 2-oxoglutarate [peroxisome] + erythro-4-hydroxy-L-glutamic acid [peroxisome] + 8.6266e-07 prot_G0V683 [cytoplasm] => 4-hydroxy-2-oxoglutarate [peroxisome] + L-glutamate [peroxisome] | several | - | G0V683_NAUCC | -
malate dehydrogenase, peroxisomal (reversible) (No1) | H+ [peroxisome] + NADH [peroxisome] + oxaloacetate [peroxisome] + 6.101e-08 prot_G0V668 [cytoplasm] => (S)-malate [peroxisome] + NAD [peroxisome] | several | - | G0V668_NAUCC | -
malate synthase (No2) | 9.992e-06 prot_G0VES9 [cytoplasm] + pmet_r_0717 [peroxisome] => (S)-malate [peroxisome] + coenzyme A [peroxisome] + H+ [peroxisome] | several | - | G0VES9_NAUCC | -
acyl-CoA oxidase (hexadecanoyl-CoA) | oxygen + palmitoyl-CoA => hexadec-2-enoyl-CoA + hydrogen peroxide | peroxisome | 1.3.3.6 | G0VF68_NAUCC | -
peroxisomal acyl-CoA thioesterase | H2O + palmitoyl-CoA => coenzyme A + H+ + palmitate | peroxisome | 3.1.2.2 | G0VDW2_NAUCC | -
acetyl-CoA C-acyltransferase (tetracosanoyl-CoA) | 3-oxohexacosanoyl-CoA + coenzyme A => acetyl-CoA + tetracosanoyl-CoA | peroxisome | 2.3.1.16 | Naumovozyma_castellii@Seq_3382 | -
acyl-CoA oxidase (tetracosanoyl-CoA) | oxygen + tetracosanoyl-CoA => hydrogen peroxide + trans-tetracos-2-enoyl-CoA | peroxisome | 1.3.3.6 | G0VF68_NAUCC | -
acetyl-CoA C-acyltransferase (myristoyl-CoA) | 3-oxopalmitoyl-CoA + coenzyme A => acetyl-CoA + myristoyl-CoA | peroxisome | 2.3.1.16 | Naumovozyma_castellii@Seq_3382 | -
acyl-CoA oxidase (tetradecanoyl-CoA) | myristoyl-CoA + oxygen => hydrogen peroxide + trans-tetradec-2-enoyl-CoA | peroxisome | 1.3.3.6 | G0VF68_NAUCC | -
peroxisomal acyl-CoA thioesterase | H2O + myristoyl-CoA => coenzyme A + H+ + myristate | peroxisome | 3.1.2.2 | G0VDW2_NAUCC | -
acetyl-CoA C-acyltransferase (lauroyl-CoA) | 3-oxotetradecanoyl-CoA + coenzyme A => acetyl-CoA + lauroyl-CoA | peroxisome | 2.3.1.16 | Naumovozyma_castellii@Seq_3382 | -
acyl-CoA oxidase (dodecanoyl-CoA) | lauroyl-CoA + oxygen => hydrogen peroxide + trans-dodec-2-enoyl-CoA | peroxisome | 1.3.3.6 | G0VF68_NAUCC | -
peroxisomal acyl-CoA thioesterase | H2O + lauroyl-CoA => coenzyme A + H+ + laurate | peroxisome | 3.1.2.2 | G0VDW2_NAUCC | -
acetyl-CoA C-acyltransferase (octanoyl-CoA) | 3-oxodecanoyl-CoA + coenzyme A => acetyl-CoA + octanoyl-CoA | peroxisome | 2.3.1.16 | Naumovozyma_castellii@Seq_3382 | -
peroxisomal acyl-CoA thioesterase | H2O + octanoyl-CoA => coenzyme A + H+ + octanoate | peroxisome | 3.1.2.2 | G0VDW2_NAUCC | -
acyl-CoA oxidase (octanoyl-CoA) | octanoyl-CoA + oxygen => hydrogen peroxide + trans-oct-2-enoyl-CoA | peroxisome | 1.3.3.6 | G0VF68_NAUCC | -
acetyl-CoA C-acyltransferase (decanoyl-CoA) | 3-oxolauroyl-CoA + coenzyme A => acetyl-CoA + decanoyl-CoA | peroxisome | 2.3.1.16 | Naumovozyma_castellii@Seq_3382 | -
acyl-CoA oxidase (decanoyl-CoA) | decanoyl-CoA + oxygen => hydrogen peroxide + trans-dec-2-enoyl-CoA | peroxisome | 1.3.3.6 | G0VF68_NAUCC | -
peroxisomal acyl-CoA thioesterase | decanoyl-CoA + H2O => coenzyme A + decanoate + H+ | peroxisome | 3.1.2.2 | G0VDW2_NAUCC | -
acyl-CoA oxidase (hexacosanoyl-CoA) | hexacosanoyl-CoA + oxygen => hydrogen peroxide + trans-hexacos-2-enoyl-CoA | peroxisome | 1.3.3.6 | G0VF68_NAUCC | -
adenosine monophosphate deaminase | AMP + H+ + H2O => ammonium + IMP | cytoplasm | 3.5.4.6 | G0VJB6_NAUCC | -
mitochondrial alcohol dehydrogenase | acetaldehyde + H+ + NADH => ethanol + NAD | mitochondrion | 1.1.1.1 | G0VK69_NAUCC or G0V788_NAUCC or G0VK69_NAUCC | -
aldehyde dehydrogenase (2-methylbutanol, NAD) | 2-methylbutanal + H+ + NADH => 2-methylbutanol + NAD | mitochondrion | 1.1.1.1 | G0VK69_NAUCC or G0V788_NAUCC or G0VK69_NAUCC | -
aldehyde dehydrogenase (2-phenylethanol, NAD) | H+ + NADH + phenylacetaldehyde => 2-phenylethanol + NAD | mitochondrion | 1.1.1.1 | G0VK69_NAUCC or G0V788_NAUCC or G0VK69_NAUCC | -
aldehyde dehydrogenase (2-phenylethanol, NADP) | H+ + NADPH + phenylacetaldehyde => 2-phenylethanol + NADP(+) | cytoplasm | 1.1.1.2 | NCAS0C03020 or NCAS0D01220 | -
aldehyde dehydrogenase (3-aminopropanal, NAD) | 3-aminopropanal + H2O + NAD => beta-alanine + 2 H+ + NADH | cytoplasm | 1.2.1.3 | G0VGL4_NAUCC or G0VDN2_NAUCC | -
aldehyde dehydrogenase (acetylaldehyde, NAD) | acetaldehyde + H2O + NAD => acetate + 2 H+ + NADH | mitochondrion | 1.2.1.5 | G0VCK2_NAUCC or G0VJM5_NAUCC or G0VFZ0_NAUCC | -
acetyl-CoA synthetase (arm) | acetate + ATP + coenzyme A => pmet_r_0113 | mitochondrion | - | G0V773_NAUCC or NCAS0C03040 or NCAS0B03240 | -
acetyl-CoA synthetase (No1) | 4.1708e-06 prot_G0V773 [cytoplasm] + pmet_r_0113 [mitochondrion] => acetyl-CoA [mitochondrion] + AMP [mitochondrion] + diphosphate [mitochondrion] | several | - | G0V773_NAUCC | -
2-isopropylmalate synthase | 3-methyl-2-oxobutanoate + acetyl-CoA + H2O => 2-isopropylmalate + coenzyme A + H+ | mitochondrion | 2.3.3.13 | G0VA45_NAUCC | -
acetyl-CoA C-acetyltransferase | 2 acetyl-CoA => acetoacetyl-CoA + coenzyme A | mitochondrion | 2.3.1.9 | G0VCN0_NAUCC | -
acetyl-CoA C-acetyltransferase (reversible) | acetoacetyl-CoA + coenzyme A => 2 acetyl-CoA | mitochondrion | 2.3.1.9 | G0VCN0_NAUCC | -
acetyl-Coa carboxylase | acetyl-CoA + ATP + bicarbonate => ADP + H+ + malonyl-CoA + phosphate | mitochondrion | 6.3.4.14, 6.4.1.2 | NCAS0D04380 | -
citrate synthase | acetyl-CoA + H2O + oxaloacetate => citrate + coenzyme A + H+ | mitochondrion | 2.3.3.1 | G0VDD3_NAUCC or G0VAN3_NAUCC | -
citrate to cis-aconitate(3-) (arm) | citrate => pmet_r_0302 | mitochondrion | - | G0V6Q4_NAUCC or G0VG80_NAUCC | -
citrate to cis-aconitate(3-) (No1) | 1.382e-10 prot_G0V6Q4 [cytoplasm] + pmet_r_0302 [mitochondrion] => cis-aconitate [mitochondrion] + H2O [mitochondrion] | several | - | G0V6Q4_NAUCC | -
cis-aconitate(3-) to isocitrate (arm) | cis-aconitate + H2O => pmet_r_0280 | mitochondrion | - | G0V6Q4_NAUCC or G0VG80_NAUCC | -
cis-aconitate(3-) to isocitrate (No1) | pmet_r_0280 [mitochondrion] + 1.382e-10 prot_G0V6Q4 [cytoplasm] => isocitrate [mitochondrion] | several | - | G0V6Q4_NAUCC | -
isocitrate dehydrogenase (NAD+) | isocitrate + NAD => 2-oxoglutarate + carbon dioxide + NADH | mitochondrion | 1.1.1.41 | G0V9U6_NAUCC and G0VJ56_NAUCC | -
isoleucine transaminase (No1) | 2-oxoglutarate [mitochondrion] + L-isoleucine [mitochondrion] + 2.584e-07 prot_G0VL14 [cytoplasm] => (S)-3-methyl-2-oxopentanoate [mitochondrion] + L-glutamate [mitochondrion] | several | - | G0VL14_NAUCC | -
isoleucine transaminase (reversible) (No1) | (S)-3-methyl-2-oxopentanoate [mitochondrion] + L-glutamate [mitochondrion] + 2.584e-07 prot_G0VL14 [cytoplasm] => 2-oxoglutarate [mitochondrion] + L-isoleucine [mitochondrion] | several | - | G0VL14_NAUCC | -
L-erythro-4-hydroxyglutamate:2-oxoglutarate aminotransferase (No1) | 2-oxoglutarate [mitochondrion] + erythro-4-hydroxy-L-glutamic acid [mitochondrion] + 8.6266e-07 prot_G0V6N5 [cytoplasm] => 4-hydroxy-2-oxoglutarate [mitochondrion] + L-glutamate [mitochondrion] | several | - | G0V6N5_NAUCC | -
acteylornithine transaminase | 2-acetamido-5-oxopentanoate + L-glutamate => 2-oxoglutarate + N(2)-acetyl-L-ornithine | mitochondrion | 2.6.1.11 | G0VD67_NAUCC | -
leucine transaminase (No1) | 2-oxoglutarate [mitochondrion] + L-leucine [mitochondrion] + 3.0933e-07 prot_G0VL14 [cytoplasm] => 4-methyl-2-oxopentanoate [mitochondrion] + L-glutamate [mitochondrion] | several | - | G0VL14_NAUCC | -
leucine transaminase (reversible) (No1) | 4-methyl-2-oxopentanoate [mitochondrion] + L-glutamate [mitochondrion] + 2.584e-07 prot_G0VL14 [cytoplasm] => 2-oxoglutarate [mitochondrion] + L-leucine [mitochondrion] | several | - | G0VL14_NAUCC | -
oxoglutarate dehydrogenase (lipoamide) (No1) | 2-oxoglutarate [mitochondrion] + H+ [mitochondrion] + lipoamide [mitochondrion] + 4.2801e-07 prot_G0VKJ3 [cytoplasm] + 4.2801e-07 prot_G0V9W9 [cytoplasm] + 4.2801e-07 prot_G0VBW9 [cytoplasm] => carbon dioxide [mitochondrion] + S(8)-succinyldihydrolipoamide [mitochondrion] | several | - | G0VBW9_NAUCC and NCAS0J00500 and G0V9W9_NAUCC | -
oxoglutarate dehydrogenase (dihydrolipoamide S-succinyltransferase) (No1) | coenzyme A [mitochondrion] + S(8)-succinyldihydrolipoamide [mitochondrion] + 3.0899e-07 prot_G0VKJ3 [cytoplasm] + 3.0899e-07 prot_G0V9W9 [cytoplasm] + 3.0899e-07 prot_G0VBW9 [cytoplasm] => dihydrolipoamide [mitochondrion] + succinyl-CoA [mitochondrion] | several | - | G0VBW9_NAUCC and NCAS0J00500 and G0V9W9_NAUCC | -
glycine-cleavage complex (lipoamide) (arm) | dihydrolipoamide + NAD => pmet_r_0505 | mitochondrion | - | (G0V763_NAUCC and G0V801_NAUCC and NCAS0J00500 and G0VEH3_NAUCC) or (G0VBW9_NAUCC and NCAS0J00500 and G0V9W9_NAUCC) | -
glycine-cleavage complex (lipoamide) (No1) | 3.0899e-07 prot_G0V763 [cytoplasm] + 3.0899e-07 prot_G0V801 [cytoplasm] + 3.0899e-07 prot_G0VEH3 [cytoplasm] + 3.0899e-07 prot_G0VKJ3 [cytoplasm] + pmet_r_0505 [mitochondrion] => H+ [mitochondrion] + lipoamide [mitochondrion] + NADH [mitochondrion] | several | - | G0V763_NAUCC and G0V801_NAUCC and NCAS0J00500 and G0VEH3_NAUCC | -
glycine-cleavage complex (lipoamide) (No1) | H+ [mitochondrion] + L-glycine [mitochondrion] + lipoamide [mitochondrion] + 4.2801e-07 prot_G0V763 [cytoplasm] + 4.2801e-07 prot_G0V801 [cytoplasm] + 4.2801e-07 prot_G0VEH3 [cytoplasm] + 4.2801e-07 prot_G0VKJ3 [cytoplasm] => carbon dioxide [mitochondrion] + S(8)-aminomethyldihydrolipoamide [mitochondrion] | several | - | G0V763_NAUCC and G0V801_NAUCC and NCAS0J00500 and G0VEH3_NAUCC | -
glycine-cleavage system (lipoamide) (No1) | S(8)-aminomethyldihydrolipoamide [mitochondrion] + THF [mitochondrion] + 3.0899e-07 prot_G0V763 [cytoplasm] + 3.0899e-07 prot_G0V801 [cytoplasm] + 3.0899e-07 prot_G0VEH3 [cytoplasm] + 3.0899e-07 prot_G0VKJ3 [cytoplasm] => 5,10-methylenetetrahydrofolate [mitochondrion] + ammonium [mitochondrion] + dihydrolipoamide [mitochondrion] | several | - | G0V763_NAUCC and G0V801_NAUCC and NCAS0J00500 and G0VEH3_NAUCC | -
3-methyl-2-oxobutanoate hydroxymethyltransferase (No1) | 3-methyl-2-oxobutanoate [mitochondrion] + 5,10-methylenetetrahydrofolate [mitochondrion] + H2O [mitochondrion] + 0.004902 prot_G0VBF0 [cytoplasm] => 2-dehydropantoate [mitochondrion] + THF [mitochondrion] | several | - | G0VBF0_NAUCC | -
glycine cleavage system (No1) | L-glycine [mitochondrion] + NAD [mitochondrion] + THF [mitochondrion] + 3.0899e-07 prot_G0V763 [cytoplasm] + 3.0899e-07 prot_G0V801 [cytoplasm] + 3.0899e-07 prot_G0VEH3 [cytoplasm] + 3.0899e-07 prot_G0VKJ3 [cytoplasm] => 5,10-methylenetetrahydrofolate [mitochondrion] + ammonium [mitochondrion] + carbon dioxide [mitochondrion] + NADH [mitochondrion] | several | - | G0V763_NAUCC and G0V801_NAUCC and NCAS0J00500 and G0VEH3_NAUCC | -
glycine hydroxymethyltransferase (reversible) (arm) | 5,10-methylenetetrahydrofolate + H2O + L-glycine => pmet_r_0503_REV | mitochondrion | - | G0VA89_NAUCC or G0VD09_NAUCC | -
glycine hydroxymethyltransferase (reversible) (No1) | 1.7581e-05 prot_G0VA89 [cytoplasm] + pmet_r_0503_REV [mitochondrion] => L-serine [mitochondrion] + THF [mitochondrion] | several | - | G0VA89_NAUCC | -
glycine hydroxymethyltransferase (arm) | L-serine + THF => pmet_r_0503 | mitochondrion | - | G0VA89_NAUCC or G0VD09_NAUCC | -
glycine hydroxymethyltransferase (No1) | 1.8519e-05 prot_G0VA89 [cytoplasm] + pmet_r_0503 [mitochondrion] => 5,10-methylenetetrahydrofolate [mitochondrion] + H2O [mitochondrion] + L-glycine [mitochondrion] | several | - | G0VA89_NAUCC | -
5-aminolevulinate synthase (No1) | H+ [mitochondrion] + L-glycine [mitochondrion] + succinyl-CoA [mitochondrion] + 0.00042215 prot_G0VBM6 [cytoplasm] => 5-aminolevulinate [mitochondrion] + carbon dioxide [mitochondrion] + coenzyme A [mitochondrion] | several | - | G0VBM6_NAUCC | -
glycine-cleavage complex (lipoylprotein) (No1) | H+ [mitochondrion] + L-glycine [mitochondrion] + lipoylprotein [mitochondrion] + 3.0899e-07 prot_G0V763 [cytoplasm] + 3.0899e-07 prot_G0V801 [cytoplasm] + 3.0899e-07 prot_G0VEH3 [cytoplasm] + 3.0899e-07 prot_G0VKJ3 [cytoplasm] => carbon dioxide [mitochondrion] + S(8)-aminomethyldihydrolipoylprotein [mitochondrion] | several | - | G0V763_NAUCC and G0V801_NAUCC and NCAS0J00500 and G0VEH3_NAUCC | -
glycine-cleavage complex (lipoylprotein) (No1) | S(8)-aminomethyldihydrolipoylprotein [mitochondrion] + THF [mitochondrion] + 3.0899e-07 prot_G0V763 [cytoplasm] + 3.0899e-07 prot_G0V801 [cytoplasm] + 3.0899e-07 prot_G0VEH3 [cytoplasm] + 3.0899e-07 prot_G0VKJ3 [cytoplasm] => 5,10-methylenetetrahydrofolate [mitochondrion] + ammonium [mitochondrion] + dihydrolipoylprotein [mitochondrion] | several | - | G0V763_NAUCC and G0V801_NAUCC and NCAS0J00500 and G0VEH3_NAUCC | -
glycine-cleavage complex (lipoylprotein) (No1) | dihydrolipoylprotein [mitochondrion] + NAD [mitochondrion] + 3.0899e-07 prot_G0V763 [cytoplasm] + 3.0899e-07 prot_G0V801 [cytoplasm] + 3.0899e-07 prot_G0VEH3 [cytoplasm] + 3.0899e-07 prot_G0VKJ3 [cytoplasm] => H+ [mitochondrion] + lipoylprotein [mitochondrion] + NADH [mitochondrion] | several | - | G0V763_NAUCC and G0V801_NAUCC and NCAS0J00500 and G0VEH3_NAUCC | -
glycine hydroxymethyltransferase (No2) | 1.8519e-05 prot_G0VD09 [cytoplasm] + pmet_r_0503 [mitochondrion] => 5,10-methylenetetrahydrofolate [mitochondrion] + H2O [mitochondrion] + L-glycine [mitochondrion] | several | - | G0VD09_NAUCC | -
glycine hydroxymethyltransferase (reversible) (No2) | 1.7581e-05 prot_G0VD09 [cytoplasm] + pmet_r_0503_REV [mitochondrion] => L-serine [mitochondrion] + THF [mitochondrion] | several | - | G0VD09_NAUCC | -
glycine-cleavage complex (lipoamide) (No2) | 3.0899e-07 prot_G0VKJ3 [cytoplasm] + pmet_r_0505 [mitochondrion] + 3.0899e-07 prot_G0V9W9 [cytoplasm] + 3.0899e-07 prot_G0VBW9 [cytoplasm] => H+ [mitochondrion] + lipoamide [mitochondrion] + NADH [mitochondrion] | several | - | G0VBW9_NAUCC and NCAS0J00500 and G0V9W9_NAUCC | -
succinate-CoA ligase (ADP-forming) (No1) | ADP [mitochondrion] + phosphate [mitochondrion] + succinyl-CoA [mitochondrion] + 1.382e-06 prot_G0VG31 [cytoplasm] + 1.382e-06 prot_G0VJ61 [cytoplasm] => ATP [mitochondrion] + coenzyme A [mitochondrion] + succinate [mitochondrion] | several | - | G0VG31_NAUCC and G0VJ61_NAUCC | -
succinate dehydrogenase (ubiquinone-6) (No1) | succinate [mitochondrion] + ubiquinone-6 [mitochondrion] + 1.6633e-06 prot_G0V686 [cytoplasm] + 1.6633e-06 prot_G0VBS2 [cytoplasm] + 1.6633e-06 prot_G0VDL6 [cytoplasm] + 1.6633e-06 prot_G0VGU5 [cytoplasm] => fumarate [mitochondrion] + ubiquinol-6 [mitochondrion] | several | - | G0VBS2_NAUCC and G0VGU5_NAUCC and G0V686_NAUCC and G0VDL6_NAUCC | -
fumarase | fumarate + H2O => (S)-malate | mitochondrion | 4.2.1.2 | G0VE52_NAUCC | -
fumarase (reversible) | (S)-malate => fumarate + H2O | mitochondrion | 4.2.1.2 | G0VE52_NAUCC | -
succinate dehydrogenase (ubiquinone-6) (reversible) (No1) | fumarate [mitochondrion] + ubiquinol-6 [mitochondrion] + 4.6296e-06 prot_G0V686 [cytoplasm] + 4.6296e-06 prot_G0VBS2 [cytoplasm] + 4.6296e-06 prot_G0VDL6 [cytoplasm] + 4.6296e-06 prot_G0VGU5 [cytoplasm] => succinate [mitochondrion] + ubiquinone-6 [mitochondrion] | several | - | G0VBS2_NAUCC and G0VGU5_NAUCC and G0V686_NAUCC and G0VDL6_NAUCC | -
malate dehydrogenase (No1) | (S)-malate [mitochondrion] + NAD [mitochondrion] + 1.5432e-05 prot_G0VJG3 [cytoplasm] => H+ [mitochondrion] + NADH [mitochondrion] + oxaloacetate [mitochondrion] | several | - | G0VJG3_NAUCC | -
2-methylcitrate synthase | H2O + oxaloacetate + propionyl-CoA => 2-methylcitrate + coenzyme A + H+ | mitochondrion | 2.3.3.1 | G0VAN3_NAUCC | -
aspartate transaminase (No1) | L-glutamate [mitochondrion] + oxaloacetate [mitochondrion] + 4.8393e-07 prot_G0V6N5 [cytoplasm] => 2-oxoglutarate [mitochondrion] + L-aspartate [mitochondrion] | several | - | G0V6N5_NAUCC | -
valine transaminase, mitochondiral (No1) | 2-oxoglutarate [mitochondrion] + L-valine [mitochondrion] + 2.2474e-07 prot_G0VL14 [cytoplasm] => 3-methyl-2-oxobutanoate [mitochondrion] + L-glutamate [mitochondrion] | several | - | G0VL14_NAUCC | -
valine transaminase, mitochondiral (reversible) (No1) | 3-methyl-2-oxobutanoate [mitochondrion] + L-glutamate [mitochondrion] + 2.584e-07 prot_G0VL14 [cytoplasm] => 2-oxoglutarate [mitochondrion] + L-valine [mitochondrion] | several | - | G0VL14_NAUCC | -
glutamyl-tRNA synthetase | ATP + L-glutamate + tRNA(Glu) => AMP + diphosphate + Glu-tRNA(Glu) | mitochondrion | 6.1.1.17 | G0VJP3_NAUCC | -
N-acteylglutamate synthase (arm) | acetyl-CoA + L-glutamate => pmet_r_0761 | mitochondrion | - | G0V7P0_NAUCC or G0V7C5_NAUCC | -
N-acteylglutamate synthase (No1) | pmet_r_0761 [mitochondrion] + 1.1273e-06 prot_G0V7P0 [cytoplasm] => coenzyme A [mitochondrion] + H+ [mitochondrion] + N-acetyl-L-glutamate [mitochondrion] | several | - | G0V7P0_NAUCC | -
acetylglutamate kinase | ATP + N-acetyl-L-glutamate => ADP + N-acetyl-L-gamma-glutamyl phosphate | mitochondrion | 1.2.1.38, 2.7.2.8 | G0VFX8_NAUCC | -
N-acetyl-g-glutamyl-phosphate reductase | H+ + N-acetyl-L-gamma-glutamyl phosphate + NADPH => 2-acetamido-5-oxopentanoate + NADP(+) + phosphate | mitochondrion | 1.2.1.38, 2.7.2.8 | G0VFX8_NAUCC | -
aldehyde dehydrogenase (acetylaldehyde, NADP) | acetaldehyde + H2O + NADP(+) => acetate + 2 H+ + NADPH | mitochondrion | 1.2.1.5 | G0VCK2_NAUCC or G0VJM5_NAUCC or G0VFZ0_NAUCC | -
aldehyde dehydrogenase (indole-3-acetaldehyde, NADP) | H2O + indol-3-ylacetaldehyde + NADP(+) => 2 H+ + indole-3-acetate + NADPH | mitochondrion | 1.2.1.5 | G0VCK2_NAUCC or G0VJM5_NAUCC or G0VFZ0_NAUCC | -
isocitrate dehydrogenase (arm) | isocitrate + NADP(+) => pmet_r_2131 | mitochondrion | - | G0V5S1_NAUCC or G0V7I2_NAUCC or G0VHE3_NAUCC | -
isocitrate dehydrogenase (No1) | 4.7646e-06 prot_G0V5S1 [cytoplasm] + pmet_r_2131 [mitochondrion] => 2-oxoglutarate [mitochondrion] + carbon dioxide [mitochondrion] + NADPH [mitochondrion] | several | - | G0V5S1_NAUCC | -
isocitrate dehydrogenase (No2) | 4.7646e-06 prot_G0V7I2 [cytoplasm] + pmet_r_2131 [mitochondrion] => 2-oxoglutarate [mitochondrion] + carbon dioxide [mitochondrion] + NADPH [mitochondrion] | several | - | G0V7I2_NAUCC | -
isocitrate dehydrogenase (No3) | 4.7646e-06 prot_G0VHE3 [cytoplasm] + pmet_r_2131 [mitochondrion] => 2-oxoglutarate [mitochondrion] + carbon dioxide [mitochondrion] + NADPH [mitochondrion] | several | - | G0VHE3_NAUCC | -
N-acteylglutamate synthase (reversible) (arm) | coenzyme A + H+ + N-acetyl-L-glutamate => pmet_r_0761_REV | mitochondrion | - | G0V7P0_NAUCC or G0V7C5_NAUCC | -
N-acteylglutamate synthase (reversible) (No1) | 1.1273e-06 prot_G0V7P0 [cytoplasm] + pmet_r_0761_REV [mitochondrion] => acetyl-CoA [mitochondrion] + L-glutamate [mitochondrion] | several | - | G0V7P0_NAUCC | -
hydroxymethylglutaryl CoA synthase (No1) | acetoacetyl-CoA [mitochondrion] + acetyl-CoA [mitochondrion] + H2O [mitochondrion] + 0.0041646 prot_G0VBZ8 [cytoplasm] => 3-hydroxy-3-methylglutaryl-CoA [mitochondrion] + coenzyme A [mitochondrion] + H+ [mitochondrion] | several | - | G0VBZ8_NAUCC | -
ornithine transacetylase (No1) | L-glutamate [mitochondrion] + N(2)-acetyl-L-ornithine [mitochondrion] + 1.1273e-06 prot_G0V7C5 [cytoplasm] => N-acetyl-L-glutamate [mitochondrion] + ornithine [mitochondrion] | several | - | G0V7C5_NAUCC | -
N-acteylglutamate synthase (reversible) (No2) | 1.1273e-06 prot_G0V7C5 [cytoplasm] + pmet_r_0761_REV [mitochondrion] => acetyl-CoA [mitochondrion] + L-glutamate [mitochondrion] | several | - | G0V7C5_NAUCC | -
N-acteylglutamate synthase (No2) | pmet_r_0761 [mitochondrion] + 1.1273e-06 prot_G0V7C5 [cytoplasm] => coenzyme A [mitochondrion] + H+ [mitochondrion] + N-acetyl-L-glutamate [mitochondrion] | several | - | G0V7C5_NAUCC | -
malate dehydrogenase (reversible) (No1) | H+ [mitochondrion] + NADH [mitochondrion] + oxaloacetate [mitochondrion] + 6.101e-08 prot_G0VJG3 [cytoplasm] => (S)-malate [mitochondrion] + NAD [mitochondrion] | several | - | G0VJG3_NAUCC | -
cis-aconitate(3-) to isocitrate (reversible) (arm) | isocitrate => pmet_r_0280_REV | mitochondrion | - | G0V6Q4_NAUCC or G0VG80_NAUCC | -
cis-aconitate(3-) to isocitrate (reversible) (No1) | 1.382e-10 prot_G0V6Q4 [cytoplasm] + pmet_r_0280_REV [mitochondrion] => cis-aconitate [mitochondrion] + H2O [mitochondrion] | several | - | G0V6Q4_NAUCC | -
citrate to cis-aconitate(3-) (reversible) (arm) | cis-aconitate + H2O => pmet_r_0302_REV | mitochondrion | - | G0V6Q4_NAUCC or G0VG80_NAUCC | -
citrate to cis-aconitate(3-) (reversible) (No1) | 1.382e-10 prot_G0V6Q4 [cytoplasm] + pmet_r_0302_REV [mitochondrion] => citrate [mitochondrion] | several | - | G0V6Q4_NAUCC | -
citrate to cis-aconitate(3-) (reversible) (No2) | 1.382e-10 prot_G0VG80 [cytoplasm] + pmet_r_0302_REV [mitochondrion] => citrate [mitochondrion] | several | - | G0VG80_NAUCC | -
cis-aconitate(3-) to isocitrate (reversible) (No2) | 1.382e-10 prot_G0VG80 [cytoplasm] + pmet_r_0280_REV [mitochondrion] => cis-aconitate [mitochondrion] + H2O [mitochondrion] | several | - | G0VG80_NAUCC | -
cis-aconitate(3-) to isocitrate (No2) | pmet_r_0280 [mitochondrion] + 1.382e-10 prot_G0VG80 [cytoplasm] => isocitrate [mitochondrion] | several | - | G0VG80_NAUCC | -
citrate to cis-aconitate(3-) (No2) | 1.382e-10 prot_G0VG80 [cytoplasm] + pmet_r_0302 [mitochondrion] => cis-aconitate [mitochondrion] + H2O [mitochondrion] | several | - | G0VG80_NAUCC | -

Subsystem: Biosynthesis of secondary metabolites